Pathway: Inositol phosphate metabolism - Nereida sp. NH-UV-3
KEGG pathway ner00562
Organism: Nereida sp. NH-UV-3 (Prokaryotes > Bacteria > Alphaproteobacteria > Nereida)
Derived from the reference map by orthology, which does not show that the pathway is active here.
Only part of this genome's gene assignments is listed here.
Class: Metabolism > Carbohydrate metabolism

Reactions:
  3-Oxopropanoate => Acetyl-CoA. 3-Oxopropanoate + CoA + NAD+ <=> Acetyl-CoA + CO2 + NADH + H+ (R00705, EC 1.2.1.18, 1.2.1.27). Catalysed by malonate-semialdehyde dehydrogenase (acetylating) / methylmalonate-semialdehyde dehydrogenase: bauC (NeNHUV3_10290).
  3-Oxopropanoate => Acetyl-CoA. 3-Oxopropanoate + CoA + NADP+ <=> Acetyl-CoA + CO2 + NADPH + H+ (R00706, EC 1.2.1.18). Catalysed by malonate-semialdehyde dehydrogenase (acetylating) / methylmalonate-semialdehyde dehydrogenase: bauC.
